A KEGG organism pathway
Organism: Saccharopolyspora erythraea (Prokaryotes > Bacteria > Actinomycetota > Saccharopolyspora)
Genes are placed on KEGG's reference pathway by orthology. The organism may not use every step.

Reactions
3-Hydroxy-3-(4-methylpent-3-en-1-yl)glutaryl-CoA => 7-Methyl-3-oxo-6-octenoyl-CoA. 3-Hydroxy-3-(4-methylpent-3-en-1-yl)glutaryl-CoA <=> 7-Methyl-3-oxo-6-octenoyl-CoA + Acetate (R08090, EC 4.1.3.4). Catalysed by hydroxymethylglutaryl-CoA lyase: hmgL (SACE_6499), SACE_4360, SACE_3041.
7-Methyl-3-oxo-6-octenoyl-CoA => 5-Methylhex-4-enoyl-CoA. 7-Methyl-3-oxo-6-octenoyl-CoA + CoA <=> 5-Methylhex-4-enoyl-CoA + Acetyl-CoA (R08091, EC 2.3.1.16). Catalysed by acetyl-CoA acyltransferase: fadA (SACE_3994), SACE_1824.
(2E)-5-Methylhexa-2,4-dienoyl-CoA => 3-Hydroxy-5-methylhex-4-enoyl-CoA. (2E)-5-Methylhexa-2,4-dienoyl-CoA + H2O <=> 3-Hydroxy-5-methylhex-4-enoyl-CoA (R08093, EC 4.2.1.17). Catalysed by enoyl-CoA hydratase: echA (SACE_6207); 3-hydroxyacyl-CoA dehydrogenase / enoyl-CoA hydratase / 3-hydroxybutyryl-CoA epimerase: fadB (SACE_6362).
3-Hydroxy-5-methylhex-4-enoyl-CoA => 5-Methyl-3-oxo-4-hexenoyl-CoA. 3-Hydroxy-5-methylhex-4-enoyl-CoA + NAD+ <=> 5-Methyl-3-oxo-4-hexenoyl-CoA + NADH + H+ (R08094, EC 1.1.1.35). Catalysed by 3-hydroxyacyl-CoA dehydrogenase / enoyl-CoA hydratase / 3-hydroxybutyryl-CoA epimerase: fadB.
5-Methyl-3-oxo-4-hexenoyl-CoA => 3-Methylcrotonyl-CoA. 5-Methyl-3-oxo-4-hexenoyl-CoA + CoA <=> 3-Methylcrotonyl-CoA + Acetyl-CoA (R08095, EC 2.3.1.16). Catalysed by acetyl-CoA acyltransferase: fadA, SACE_1824.
cis-2-Methyl-5-isopropylhexa-2,5-dienoyl-CoA => 3-Hydroxy-2,6-dimethyl-5-methylene-heptanoyl-CoA. cis-2-Methyl-5-isopropylhexa-2,5-dienoyl-CoA + H2O <=> 3-Hydroxy-2,6-dimethyl-5-methylene-heptanoyl-CoA (R06411, EC 4.2.1.17). Catalysed by enoyl-CoA hydratase: echA; 3-hydroxyacyl-CoA dehydrogenase / enoyl-CoA hydratase / 3-hydroxybutyryl-CoA epimerase: fadB.
trans-2-Methyl-5-isopropylhexa-2,5-dienoyl-CoA => 3-Hydroxy-2,6-dimethyl-5-methylene-heptanoyl-CoA. trans-2-Methyl-5-isopropylhexa-2,5-dienoyl-CoA + H2O <=> 3-Hydroxy-2,6-dimethyl-5-methylene-heptanoyl-CoA (R06412, EC 4.2.1.17). Catalysed by enoyl-CoA hydratase: echA; 3-hydroxyacyl-CoA dehydrogenase / enoyl-CoA hydratase / 3-hydroxybutyryl-CoA epimerase: fadB.

The pathway described above: Pinene, camphor and geraniol degradation - Saccharopolyspora erythraea
KEGG pathway sen00907
Class: Metabolism > Metabolism of terpenoids and polyketides
